AGORA2 Clostridium cellobioparum DSM 1351: Folate metabolism
Organism: Clostridium cellobioparum DSM 1351
24 reactions and 22 genes.

1. 4-amino-4-deoxychorismate synthase, EC 2.6.1.85
   chorismate + L-glutamine -> 4-amino-4-deoxychorismate + L-glutamate  (cytosol)
   Genes: g.240320.CDS.3813 or g.240320.CDS.1094
   MetaNetX MNXR30623

2. dihydrofolate synthase, EC 6.3.2.12
   ATP + Dihydropteroate + L-glutamate -> ADP + 7,8-Dihydrofolate + H+ + phosphate  (cytosol)
   Genes: g.240320.CDS.5261 and g.240320.CDS.5261
   MetaNetX MNXR32670

3. dihydrofolate reductase, EC 1.5.1.3
   7,8-Dihydrofolate + NADP+ <-> Folate + NADPH  (cytosol)
   Genes: g.240320.CDS.283 or g.240320.CDS.4567
   MetaNetX MNXR2269

4. Dihydrofolate Reductase, EC 1.5.1.3
   7,8-Dihydrofolate + H+ + NADPH <-> NADP+ + 5,6,7,8-Tetrahydrofolate  (cytosol)
   Genes: g.240320.CDS.283 or g.240320.CDS.4567
   Rhea 15012; KEGG R00939; MetaNetX MNXR97401

5. TetrahydrofolateL-glutamate gamma-ligase (ADP-forming), EC 6.3.2.17
   ATP + L-glutamate + 5,6,7,8-Tetrahydrofolate -> ADP + H+ + phosphate + Tetrahydrofolyl-[Glu](2)  (cytosol)
   Genes: g.240320.CDS.5261 and g.240320.CDS.5261
   MetaNetX MNXR82872

6. Formate-Tetrahydrofolate Ligase, EC 6.3.2.17
   ATP + Formate + 5,6,7,8-Tetrahydrofolate -> 10-Formyltetrahydrofolate + ADP + phosphate  (cytosol)
   Genes: g.240320.CDS.2595
   MetaNetX MNXR2319

7. Folylpolyglutamate Synthetase (10Fthf), EC 6.3.2.17
   10-Formyltetrahydrofolate + ATP + 4 L-glutamate -> 10-formyltetrahydrofolate-[Glu](5) + ADP + 3 H2O + H+ + phosphate  (cytosol)
   Genes: g.240320.CDS.5261 and g.240320.CDS.5261
   MetaNetX MNXR81305

8. Methenyltetrahydrofolate Cyclohydrolase, EC 3.5.4.9
   H2O + 5,10-Methenyltetrahydrofolate <-> 10-Formyltetrahydrofolate + H+  (cytosol)
   Genes: g.240320.CDS.2595 or (g.240320.CDS.4793 and g.240320.CDS.4793)
   Rhea 23703; KEGG R01655; MetaNetX MNXR101748

9. Glutamate formiminotransferase (EC 2.1.2.5) @ Glutamate formyltransferase
   5-Formiminotetrahydrofolate + L-glutamate <-> N-Formimidoyl-L-glutamate + H+ + 5,6,7,8-Tetrahydrofolate  (cytosol)
   Genes: g.240320.CDS.2419
   MetaNetX MNXR32839

10. Glycine Cleavage System, EC 2.1.2.10
   Glycine + NAD+ + 5,6,7,8-Tetrahydrofolate -> CO2 + 5,10-Methylenetetrahydrofolate + NADH + Ammonium  (cytosol)
   Genes: g.240320.CDS.690
   MetaNetX MNXR83036

11. methylenetetrahydrofolate reductase NADPH2, EC 1.5.1.20
   5-Methyltetrahydrofolate + NADP+ <-> 2 H+ + 5,10-Methylenetetrahydrofolate + NADPH  (cytosol)
   Genes: g.240320.CDS.693 or g.240320.CDS.2357
   MetaNetX MNXR3645

12. Methylenetetrahydrofolate Dehydrogenase (NADP), EC 1.5.1.5
   5,10-Methylenetetrahydrofolate + NADP+ <-> 5,10-Methenyltetrahydrofolate + NADPH  (cytosol)
   Genes: g.240320.CDS.4793 and g.240320.CDS.4793
   Rhea 22815; KEGG R01220; MetaNetX MNXR101749

13. aminomethyltransferase
   5-formyltetrahydrofolate(2-) + H+ <-> H2O + 5,10-Methenyltetrahydrofolate  (cytosol)
   Genes: g.240320.CDS.690
   MetaNetX MNXR2272

14. alkaline phosphatase (Dihydroneopterin), EC 3.1.3.1
   7,8-dihydroneopterin 3-triphosphate(4-) + 3 H2O -> Dihydroneopterin + 2 H+ + 3 phosphate  (cytosol)
   Genes: (g.240320.CDS.849 or g.240320.CDS.4498 or g.240320.CDS.5262) or g.240320.CDS.192
   MetaNetX MNXR603

15. dihydroneopterin aldolase, EC 4.1.2.25
   Dihydroneopterin -> 2-Amino-4-hydroxy-6-hydroxymethyl-7,8-dihydropteridine + glycolaldehyde  (cytosol)
   Genes: g.240320.CDS.745
   MetaNetX MNXR1567

16. dihydropteroate synthase, EC 2.5.1.15
   2-Amino-4-hydroxy-6-hydroxymethyl-7,8-dihydropteridine + 4-Aminobenzoate -> Dihydropteroate + H2O  (cytosol)
   Genes: g.240320.CDS.845
   MetaNetX MNXR1587

17. 2-amino-4-hydroxy-6-hydroxymethyldihydropteridine diphosphokinase, EC 2.7.6.3
   2-Amino-4-hydroxy-6-hydroxymethyl-7,8-dihydropteridine + ATP -> 2-Amino-4-hydroxy-6-hydroxymethyl-7,8-dihydropteridine diphosphate + AMP + H+  (cytosol)
   Genes: g.240320.CDS.854 or g.240320.CDS.1666
   MetaNetX MNXR55638

18. dihydropteroate synthase, EC 2.5.1.15
   2-Amino-4-hydroxy-6-hydroxymethyl-7,8-dihydropteridine diphosphate + 4-Aminobenzoate -> Dihydropteroate + Diphosphate  (cytosol)
   Genes: g.240320.CDS.845
   MetaNetX MNXR69004

19. Meso-diaminopimelate D-dehydrogenase, EC 1.4.1.16
   meso-2,6-Diaminoheptanedioate + H2O + NADP+ <-> H+ + L-2-Amino-6-oxopimelate + NADPH + Ammonium  (cytosol)
   Genes: g.240320.CDS.3339
   MetaNetX MNXR93769

20. 5-Formethyltetrahydrofolate Cyclo-Ligase, EC 6.3.3.2
   5-formyltetrahydrofolate(2-) + ATP -> ADP + 5,10-Methenyltetrahydrofolate + phosphate  (cytosol)
   Genes: g.240320.CDS.689
   Rhea 10491; KEGG R02301; MetaNetX MNXR99668

21. GTP 7, 8-8, 9-Dihydrolase, EC 3.5.4.16
   GTP + H2O -> Formamidopyrimidine nucleoside triphosphate  (cytosol)
   Genes: g.240320.CDS.332
   MetaNetX MNXR2834

22. Formamidopyrimidine Nucleoside Triphosphate 7, 8-8, 9-Dihydrolase, EC 3.5.4.16
   Formamidopyrimidine nucleoside triphosphate + H2O -> 2,5-Diaminopyrimidine nucleoside triphosphate + Formate + H+  (cytosol)
   Genes: g.240320.CDS.332
   MetaNetX MNXR85297

23. GTP 7, 8-8, 9-Dihydrolase, EC 3.5.4.16
   2,5-Diaminopyrimidine nucleoside triphosphate -> 2,5-Diamino-6-(5-triphosphoryl-3,4-trihydroxy-2-oxopentyl)- amino-4-oxopyrimidine  (cytosol)
   Genes: g.240320.CDS.332
   MetaNetX MNXR74388

24. 2-Amino-4-Hydroxy-6- (Erythro-1, 2, 3-Trihydroxypropyl) Dihydropteridine Triphosphate 7, 8-8, 9-Dihydrolase, EC 3.5.4.16
   7,8-dihydroneopterin 3-triphosphate(4-) + H2O -> 2,5-Diamino-6-(5-triphosphoryl-3,4-trihydroxy-2-oxopentyl)- amino-4-oxopyrimidine  (cytosol)
   Genes: g.240320.CDS.332
   MetaNetX MNXR74304

Genes: g.240320.CDS.3813, g.240320.CDS.1094, g.240320.CDS.849, g.240320.CDS.4498, g.240320.CDS.5262, g.240320.CDS.192, g.240320.CDS.3339, g.240320.CDS.283, g.240320.CDS.4567, g.240320.CDS.5261, g.240320.CDS.745, g.240320.CDS.845, g.240320.CDS.690, g.240320.CDS.689, g.240320.CDS.2595, g.240320.CDS.2419, g.240320.CDS.854, g.240320.CDS.1666, g.240320.CDS.693, g.240320.CDS.2357, g.240320.CDS.4793, g.240320.CDS.332